Glycogen biosynthesis in Exilibacterium tricleocarpae

Class: Glycan biosynthesis. Proteins placed by automatic annotation (unreviewed entries).

Member: glucose-1-phosphate adenylyltransferase (EC 2.7.7.27). Genes: glgC (FKG94_22030, A0A545SZ06), glgC (FKG94_10350, A0A545TS68)
  alpha-D-glucose 1-phosphate + ATP + H(+) = ADP-alpha-D-glucose + diphosphate [RHEA:12120]
Other members. Genes: glgB (FKG94_10335, A0A545TS69)
